7,8-dihydroneopterin triphosphate biosynthesis in Cryobacterium zongtaii

Class: Cofactor biosynthesis. Proteins placed by automatic annotation (unreviewed entries).

Sub-pathway: 7,8-dihydroneopterin triphosphate from GTP
Step 1 of 1: GTP cyclohydrolase I (EC 3.5.4.16). Genes: folE (C3B61_14540, A0A2S3ZBZ6)
  GTP + H2O = 7,8-dihydroneopterin 3'-triphosphate + formate + H(+) [RHEA:17473]
